# Photosynthesis > photophosphorylation > chlororespiration > NADH dehydrogenase-like (NDH) complex > lumen subcomplex L > component PnsL2/PQL1

Organism: Physcomitrium patens
Source: MapMan bin assignment (PLAZA 5.0)

Genes assigned to this bin (1):
- LOC112282949 (oxygen-evolving enhancer protein 3-2, chloroplastic)

Identifier: 1.1.8.1.4.2
Parent bin: Photosynthesis > photophosphorylation > chlororespiration > NADH dehydrogenase-like (NDH) complex > lumen subcomplex L
